Methylglyoxal degradation in Allobrachymonas denitrificans DSM 15123

Class: Secondary metabolite metabolism. Proteins placed by automatic annotation (unreviewed entries).

Sub-pathway: (R)-lactate from methylglyoxal
Step 1 of 2: lactoylglutathione lyase (EC 4.4.1.5). Genes: SAMN02745977_01950 (A0A1H8J3V1)
  (R)-S-lactoylglutathione = methylglyoxal + glutathione [RHEA:19069]
Step 2 of 2: hydroxyacylglutathione hydrolase (EC 3.1.2.6). Genes: gloB (SAMN02745977_01011, A0A1H8FDA5)
  an S-(2-hydroxyacyl)glutathione + H2O = a 2-hydroxy carboxylate + glutathione + H(+) [RHEA:21864]
